Pathway: Nitrogen metabolism - Tuwongella immobilis
KEGG pathway tim00910
Organism: Tuwongella immobilis (Prokaryotes > Bacteria > Planctomycetota > Tuwongella)
Projected from a reference pathway through KEGG orthologs, so not all of it need apply to this organism.
Only part of this genome's gene assignments is listed here.
Class: Metabolism > Energy metabolism

The biological process of the nitrogen cycle is a complex interplay among different microorganisms catalyzing different reactions, where nitrogen is found in various oxidation states ranging from +5 in nitrate to -3 in ammonia. The core nitrogen cycle involves four reduction pathways and two oxidation pathways. Nitrogen fixation is the process of reducing atmospheric molecular nitrogen to ammonia, a biologically useful reduced form incorporated into amino acids and other vital compounds. The ability of fixing atmospheric nitrogen by the nitrogenase enzyme complex is present in restricted prokaryotes (diazotrophs). The other reduction pathways are assimilatory nitrate reduction and dissimilatory nitrate reduction both for conversion to ammonia, and denitrification. Denitrification is a respiration in which nitrate or nitrite is reduced as a terminal electron acceptor under low oxygen or anoxic conditions, producing gaseous nitrogen compounds (N2, NO and N2O) to the atmosphere. The two oxidation pathways are nitrification and anaerobic ammonium oxidation (anammox). Nitrification is the oxidation of ammonia (NH3) with oxygen into nitrite followed by the oxidation of nitrite into nitrate. The first step is performed by ammonia-oxidizing microorganisms (e.g., Nitrosomonas and Nitrosococcus) and the second step by nitrite-oxidizing microorganisms (e.g., Nitrobacter). Anammox is a biochemical process of oxidizing ammonium (NH4+) into dinitrogen gas (N2) using nitrite as an electron acceptor. It occurs in the anammoxosome, a membrane bound compartment inside the cytoplasm, of anammox bacteria (e.g., Planctomycetes).

Reactions:
  Ammonia => L-Glutamine. ATP + L-Glutamate + Ammonia <=> ADP + Orthophosphate + L-Glutamine (R00253, EC 6.3.1.2). Catalysed by glutamine synthetase: GMBLW1_03090, GMBLW1_03100.
  L-Glutamine => L-Glutamate. 2 L-Glutamate + 2 Oxidized ferredoxin <=> L-Glutamine + 2-Oxoglutarate + 2 Reduced ferredoxin + 2 H+ (R00021, EC 1.4.7.1). Catalysed by glutamate synthase (ferredoxin): GMBLW1_42690.
  L-Glutamate <=> Ammonia. L-Glutamate + NAD+ + H2O <=> 2-Oxoglutarate + Ammonia + NADH + H+ (R00243, EC 1.4.1.3). Catalysed by glutamate dehydrogenase (NAD(P)+): GMBLW1_47420.
  L-Glutamate <=> Ammonia. L-Glutamate + NADP+ + H2O <=> 2-Oxoglutarate + Ammonia + NADPH + H+ (R00248, EC 1.4.1.3). Catalysed by glutamate dehydrogenase (NAD(P)+): GMBLW1_47420.
